# Nutrient uptake > nitrogen assimilation > ammonium assimilation > glutamate synthase activities > Fd-dependent glutamate synthase (Fd-GOGAT)

Organism: Lactuca sativa
Source: MapMan bin assignment (PLAZA 5.0)

Genes assigned to this bin (1):
- Lsat_1_v5_gn_5_158001

Identifier: 25.1.4.2.1
Parent bin: Nutrient uptake > nitrogen assimilation > ammonium assimilation > glutamate synthase activities
